A KEGG organism pathway
Organism: Pseudomonas brassicacearum subsp. brassicacearum NFM421 (Prokaryotes > Bacteria > other Gammaproteobacteria > Pseudomonas)
The steps and any description are KEGG's general ones. This genome's genes are matched to them by orthology.

Genes
  PSEBR_a2910: D-alanyl-D-alanine dipeptidase [K08641; EC 3.4.13.22]
  PSEBR_a4619: D-alanine--D-alanine ligase B [K01921; EC 6.3.2.4]
  PSEBR_a5506: alanine racemase [K01775; EC 5.1.1.1]
  PSEBR_a4625: UDP-N-acetylmuramoyl-tripeptide--D-alanyl-D-alanine ligase [K01929; EC 6.3.2.10]
  PSEBR_a4624: Phospho-N-acetylmuramoyl-pentapeptide-transferase [K01000; EC 2.7.8.13]
  PSEBR_a4621: UDP-N-acetylglucosamine--N-acetylmuramyl-(penta pe ptide) pyrophosphoryl-undecaprenol n-acetylglucosamine transferase [K02563; EC 2.4.1.227]

This pathway is Vancomycin resistance - Pseudomonas brassicacearum subsp. brassicacearum NFM421.
KEGG pathway pba01502
Class: Human Diseases > Drug resistance: antimicrobial
